Fatty Acid Degradation in Halomonas cupida DSM 4740
Subsystem of EMBL GEMs Halomonas cupida DSM 4740, a genome-scale metabolic model of Halomonas cupida DSM 4740. It holds 3 reactions and 5 genes.
The model file names no subsystems; reactions are grouped by the subsystem or pathway that their identifiers have in BiGG, VMH, KEGG or MetaCyc, so a group may be only a fragment of its pathway.

1. Acyl-CoA dehydrogenase (butanoyl-CoA) (ACOAD1), EC 1.3.99.2
   Crotonoyl-CoA + H+ + NADH -> Butanoyl-CoA + NAD+  (cytosol)
   Genes: WP_073437276.1

2. Acyl-CoA dehydrogenase (hexanoyl-CoA) (ACOAD2), EC 1.3.1.44
   H+ + Trans-Hex-2-enoyl-CoA + NADH -> Hexanoyl-CoA (n-C6:0CoA) + NAD+  (cytosol)
   Genes: WP_073436746.1 or WP_073437276.1

3. Fatty acid  CoA ligase  tetradecanoate (FACOAL140)
   ATP + CoA + Tetradecanoate (n-C14:0) -> AMP + Diphosphate + Tetradecanoyl-CoA (n-C14:0CoA)  (cytosol)
   Genes: WP_073433080.1 or WP_073435653.1 or WP_073437275.1

Genes: WP_073437276.1, WP_073436746.1, WP_073433080.1, WP_073435653.1, WP_073437275.1